Organism: Blastococcus haudaquaticus. Proteins placed by automatic annotation (unreviewed entries).

Sub-pathway: menaquinol from 1,4-dihydroxy-2-naphthoate
Step 1 of 2: 1,4-dihydroxy-2-naphthoate polyprenyltransferase (EC 2.5.1.74). Genes: menA (SAMN06272739_0668, A0A286GFJ1)
  an all-trans-polyprenyl diphosphate + 1,4-dihydroxy-2-naphthoate + H(+) = a 2-demethylmenaquinol + CO2 + diphosphate [RHEA:26478]
Step 2 of 2: demethylmenaquinone methyltransferase (EC 2.1.1.163). Genes: menG (SAMN06272739_0662, A0A286GFG6)
  a 2-demethylmenaquinol + S-adenosyl-L-methionine = a menaquinol + S-adenosyl-L-homocysteine + H(+) [RHEA:42640]

Not placed at a step:
Member: o-succinylbenzoate synthase (EC 4.2.1.113). Genes: menC (SAMN06272739_0666, A0A286GGA3)
  (1R,6R)-6-hydroxy-2-succinyl-cyclohexa-2,4-diene-1-carboxylate = 2-succinylbenzoate + H2O [RHEA:10196]
Member: 2-succinyl-5-enolpyruvyl-6-hydroxy-3-cyclohexene-1-carboxylic-acid synthase (EC 2.2.1.9). Genes: menD (SAMN06272739_0665, A0A286GGX5)
  isochorismate + 2-oxoglutarate + H(+) = 5-enolpyruvoyl-6-hydroxy-2-succinyl-cyclohex-3-ene-1-carboxylate + CO2 [RHEA:25593]
Member: 1,4-dihydroxy-2-naphthoyl-CoA synthase (EC 4.1.3.36). Genes: menB (SAMN06272739_2526, A0A286GXN5)
  2-succinylbenzoyl-CoA + H(+) = 1,4-dihydroxy-2-naphthoyl-CoA + H2O [RHEA:26562]

Pathway: menaquinone biosynthesis (quinol/quinone metabolism) in Blastococcus haudaquaticus.
